Glyoxylate and dicarboxylate metabolism in Stanieria cyanosphaera PCC 7437
Subsystem of EMBL GEMs Stanieria cyanosphaera PCC 7437, a genome-scale metabolic model of Stanieria cyanosphaera PCC 7437. It holds 3 reactions and 6 genes.
The model file names no subsystems; reactions are grouped by the subsystem or pathway that their identifiers have in BiGG, VMH, KEGG or MetaCyc, so a group may be only a fragment of its pathway.

1. Glycolate oxidase, EC 1.1.3.15
   Glycolate + O2 -> Glyoxylate + Hydrogen peroxide  (cytosol)
   Genes: (WP_015191809.1 and WP_015192669.1 and WP_015192670.1) or (WP_015192669.1 and WP_015192670.1 and WP_015194641.1)

2. Glyoxylate dehydrogenase, EC 1.2.3.5
   Glyoxylate + H2O + O2 -> H+ + Hydrogen peroxide + Oxalate  (cytosol)
   Genes: WP_015193075.1

3. Glycine oxidase, EC 1.4.3.19, 1.4.3.3
   Glycine + H2O + O2 -> Glyoxylate + Hydrogen peroxide + Ammonium  (cytosol)
   Genes: WP_015194655.1